Organism: Lichtheimia corymbifera JMRC:FSU:9682. Proteins placed by automatic annotation (unreviewed entries).

Member: tRNA 4-demethylwyosine synthase (AdoMet-dependent) (EC 4.1.3.44). Genes: LCOR_03460.1 (A0A068RPI4)
  N(1)-methylguanosine(37) in tRNA(Phe) + pyruvate + S-adenosyl-L-methionine = 4-demethylwyosine(37) in tRNA(Phe) + 5'-deoxyadenosine + L-methionine + CO2 + H2O [RHEA:36347]

Pathway: wybutosine-tRNA(Phe) biosynthesis (trna modification) in Lichtheimia corymbifera JMRC:FSU:9682.
